AGORA2 Clostridium spiroforme DSM 1552: genome-scale metabolic model of Clostridium spiroforme DSM 1552 (version 2.01)
AGORA2 reconstructs the metabolism of human-associated microbes: drafts from KBase/ModelSEED refined with the DEMETER pipeline (Heinken et al. 2023, PMID 36658342).

The model has 926 reactions, 899 metabolites and 643 genes. Metabolites by compartment: cytosol 812, extracellular space 87.

Subsystems (reactions, genes):
- Glycerophospholipid metabolism: 177, 20
- Exchange/demand reaction: 97, 110
- Transport, extracellular: 94, 89
- Fatty acid synthesis: 78, 5
- Cell wall biosynthesis: 47, 25
- Nucleotide interconversion: 39, 23
- Glycolysis/gluconeogenesis: 27, 30
- Valine, leucine, and isoleucine metabolism: 20, 12
- Peptide metabolism: 18, 3
- Pyruvate metabolism: 17, 22
- NAD metabolism: 17, 12
- Citric acid cycle: 14, 7
- Methionine and cysteine metabolism: 14, 14
- Glycine, serine, alanine, and threonine metabolism: 13, 14
- Arginine and proline metabolism: 12, 16
- Histidine metabolism: 12, 12
- Purine synthesis: 11, 10
- Aminosugar metabolism: 11, 18
- Starch and sucrose metabolism: 11, 9
- Phenylalanine metabolism: 11, 14
- Folate metabolism: 11, 13
- Pentose phosphate pathway: 11, 14
- Terpenoid backbone biosynthesis: 10, 7
- Lysine metabolism: 9, 10
- CoA synthesis: 9, 7
- Alanine and aspartate metabolism: 9, 17
- Tryptophan metabolism: 9, 13
- Pyrimidine synthesis: 9, 23
- Purine catabolism: 8, 4
- Thiamine metabolism: 8, 9
- Vitamin B6 metabolism: 7, 7
- Urea cycle: 6, 5
- Pyrimidine catabolism: 6, 5
- Glutamate metabolism: 6, 11
- Glyoxylate and dicarboxylate metabolism: 6, 7
- Fructose and mannose metabolism: 5, 3
- Nucleotide salvage pathway: 4, 3
- Biotin metabolism: 4, 5
- Vitamin B2 metabolism: 4, 4
- Galactose metabolism: 4, 4
- Tyrosine metabolism: 4, 7
- Pentose and glucuronate interconversions: 3, 3
- Reactions with no subsystem: 3, 8
- Vitamin B12 metabolism: 3, 2
- Beta-alanine metabolism: 2, 1
- Fatty acid oxidation: 2, 3
- Ubiquinone and other terpenoid-quinone biosynthesis: 2, 1
- Drug metabolism: 2, 2
- Cholesterol metabolism: 2, 1
- Nucleotide sugar metabolism: 2, 2
- Propanoate metabolism: 2, 6
- Phosphonate and phosphinate metabolism: 1, 1
- Glutathione metabolism: 1, 3
- Benzoate degradation: 1, 3
- Heme synthesis: 1, 1
- tRNA Charging: 1, 2
- Miscellaneous: 1, 0
- Aminophosphonate metabolism: 1, 1
- Oxidative phosphorylation: 1, 1
- Selenoamino acid metabolism: 1, 1
- Plant polysaccharide degradation: 1, 0
- Lipopolysaccharide biosynthesis: 1, 1
- ROS detoxification: 1, 1
- Sulfur metabolism: 1, 1
- Unassigned: 1, 1

Biomass reaction biomass525: 0.0078094 acyl carrier protein + 0.092476 Peptidoglycan polymer (n subunits) + 0.50006 L-alanine + 0.0078094 S-Adenosyl-L-methionine + 0.28827 L-arginine + 0.23468 L-asparagine + 0.23468 L-aspartate + 40.1701 ATP + 0.0078094 calcium(2+) + 0.0078094 Chloride + 0.0078094 Coenzyme A + 0.0078094 Co2+ + 0.12988 CTP + 0.0078094 Cu2+ + 0.08898 L-cysteine + 0.011747 dATP + 0.011747 dCTP + 0.011747 dGTP + DNA replication + 0.011747 dTTP + 0.0078094 Flavin adenine dinucleotide oxidized + 0.0078094 Fe2+ + 0.0078094 Fe3+ + 0.25601 L-glutamine + 0.25601 L-glutamate + 0.5958 Glycine + 0.001806 glycerol teichoic acid (n=45), linked, unsubstituted + 0.001806 glycerol teichoic acid (n=45), linked, D-ala substituted + 0.001806 glycerol teichoic acid (n=45), linked, glucose substituted + 0.2091 GTP + 34.7965 Water + 0.092623 L-histidine + 0.28255 L-isoleucine + 0.0078094 potassium + 0.43866 L-leucine + 0.33355 L-lysine + 0.14934 L-methionine + 0.0078094 magnesium + 0.0078094 Mn2+ + 0.0078094 Nicotinamide adenine dinucleotide + 0.0078094 Nicotinamide adenine dinucleotide phosphate + 0.18056 L-phenylalanine + 0.21543 L-proline + Protein biosynthesis + 0.0078094 Pyridoxal 5-phosphate + 0.0078094 Riboflavin + RNA transcription + 0.2097 L-serine + 0.0078094 sulfate + 0.001885 minor teichoic acid (acetylgalactosamine glucose phosphate, n=30) + 0.24665 L-threonine + 0.055157 L-tryptophan + 0.13425 L-tyrosine + 0.092476 Undecaprenyl diphosphate + 0.001806 UDP-D-glucuronate + 0.14027 UTP + 0.4116 L-valine + 0.0078094 Zinc => 0.092476 Peptidoglycan polymer (n-1 subunits) + 40 ADP + 0.0078094 apoprotein + Produced biomass + 40 proton + 39.9922 hydrogenphosphate + 0.6024 Diphosphate